EMBL GEMs Spirosoma rigui KCTC 12531: Membrane Metabolism
Organism: Spirosoma rigui KCTC 12531
10 reactions and 1 gene.
The model file names no subsystems; reactions are grouped by the subsystem or pathway that their identifiers have in BiGG, VMH, KEGG or MetaCyc, so a group may be only a fragment of its pathway.

1. FASm220
   3 H+ + (S)-Methylmalonyl-CoA + 2 NADPH + Arachidic acid -> CO2 + CoA + H2O + 2 NADP+ + Methyl behenic acid  (cytosol)
   Genes: B5M14_RS18475 [WP_080240326_1]

2. FASm240
   3 H+ + (S)-Methylmalonyl-CoA + 2 NADPH + Methyl behenic acid -> CO2 + CoA + H2O + 2 NADP+ + Dimethyl lignoceric acid  (cytosol)
   Genes: B5M14_RS18475 [WP_080240326_1]

3. FASm260
   3 H+ + (S)-Methylmalonyl-CoA + 2 NADPH + Dimethyl lignoceric acid -> CO2 + CoA + H2O + 2 NADP+ + Tri-methyl hexacosanoate  (cytosol)
   Genes: B5M14_RS18475 [WP_080240326_1]

4. FASm280
   3 H+ + (S)-Methylmalonyl-CoA + 2 NADPH + Tri-methyl hexacosanoate -> CO2 + CoA + H2O + 2 NADP+ + Tetra-methyl octacosanoate  (cytosol)
   Genes: B5M14_RS18475 [WP_080240326_1]

5. PDIMAS
   2 H+ + 2 Tetra-methyl octacosanoate + Phthiocerol A -> 2 H2O + Phthiocerol dimycocerosate A (Mtb)  (cytosol)

6. GGLUCT2
   5 L Glutamyl L alanine -> L-Alanine + 5-Oxoproline  (cytosol)

7. PREPTHS
   14 H+ + 2 Malonyl-CoA + 2 (S)-Methylmalonyl-CoA + 10 NADPH + Eicosanoyl-ACP (n-C20:0) -> 2 CO2 + 4 CoA + 5 H2O + 10 NADP+ + Phthiocerol precursor bound ACP  (cytosol)

8. PREPHACPH
   H2O + Phthiocerol precursor bound ACP -> Acyl carrier protein + H+ + Phthiocerol precursor  (cytosol)

9. PHTHDLS
   H+ + Phthiocerol precursor -> CO2 + Phthiodolone  (cytosol)

10. PHTHS
   S-Adenosyl-L-methionine + NADPH + Phthiodolone -> S-Adenosyl-L-homocysteine + NADP+ + Phthiocerol A  (cytosol)